Ergosterol biosynthesis in Testicularia cyperi

Class: Steroid metabolism. Proteins placed by automatic annotation (unreviewed entries).

Other members. Genes: BCV70DRAFT_33656 (A0A317XL58)
